One subsystem of 61621 (GEMsforTrophicLevels), a genome-scale metabolic model of Rhinopithecus bieti: 20 reactions and 58 genes.

- acetylcarnosine + CoA + H+ <-> acetyl-CoA + carnosine in the cytosol. HMR_4426 (EC 2.3.1.88), encoded by NAA11 or LOC108529421 or NAA60 or NAA30 or NAA20 or NAA15 or ENSRBIG00000040703. PMID 9916263, 11390029, 1127438.
- acetyl-CoA + S-[2-carboxy-1-(1H-imidazol-4-yl)ethyl]-L-cysteine -> CoA + H+ + N-acetyl-S-[2-carboxy-1-(1H-imidazol-4-yl)ethyl]-L-cysteine in the cytosol. HMR_5338 (EC 2.3.1.199), encoded by ELOVL2 or ELOVL3 or ELOVL5 or ELOVL4 or ELOVL7 or ELOVL6 or ELOVL1. PMID 8898873, 11669511.
- H2O + N-acetyl-S-[2-carboxy-1-(1H-imidazol-4-yl)ethyl]-L-cysteine <-> acetate + S-[2-carboxy-1-(1H-imidazol-4-yl)ethyl]-L-cysteine in the cytosol. HMR_5339 (EC 3.5.1.-), encoded by ACY3 or LOC108544971 or NTAQ1 or OARD1 or SIRT1 or SIRT5 or SIRT6 or ENSRBIG00000030232 or NTAN1 or SIRT3 or ACER3 or ENSRBIG00000038058 or SIRT7 or MACROD1 or SIRT2 or NAAA. PMID 11669511, 8898873.
- 2 H2O + S-[2-carboxy-1-(1H-imidazol-4-yl)ethyl]glutathione <-> glutamate + glycine + S-[2-carboxy-1-(1H-imidazol-4-yl)ethyl]-L-cysteine in the cytosol. HMR_5336 (EC 3.5.1.-), encoded by ACY3 or LOC108544971 or NTAQ1 or OARD1 or SIRT1 or SIRT5 or SIRT6 or ENSRBIG00000030232 or NTAN1 or SIRT3 or ACER3 or ENSRBIG00000038058 or SIRT7 or MACROD1 or SIRT2 or NAAA.
- 5-formiminotetrahydrofolate + glutamate <-> H+ + N-formimino-L-glutamate + THF in the cytosol. HMR_4658 (EC 2.1.2.5), encoded by FTCD. PMID 10773664, 13672973, 14697341, 15272307, 7050870, 9677387.
- H2O + S-[2-carboxy-1-(1H-imidazol-4-yl)ethyl]-L-cysteine -> NH4+ + S-[2-carboxy-1-(1H-imidazol-4-yl)ethyl]-3-thiolactate in the cytosol. HMR_5340 (EC 3.5.1.-), encoded by ACY3 or LOC108544971 or NTAQ1 or OARD1 or SIRT1 or SIRT5 or SIRT6 or ENSRBIG00000030232 or NTAN1 or SIRT3 or ACER3 or ENSRBIG00000038058 or SIRT7 or MACROD1 or SIRT2 or NAAA. PMID 11669511.
- H2O + imidazole-4-acetaldehyde + NAD+ -> 2 H+ + imidazole-4-acetate + NADH in the mitochondria. HMR_8786 (EC 1.2.1.4, 1.2.1.5), encoded by ALDH1B1 or ALDH2 or ALDH7A1 or ENSRBIG00000039590.
- 4-aminobutyrate + ATP + histidine -> AMP + H+ + homocarnosine + PPi in the cytosol. Formation of homocarnosine (EC 6.3.2.11), encoded by CARNS1. PMID 448355, 487087.
- H2O + homocarnosine -> 4-aminobutyrate + histidine in the cytosol. Hydrolysis of homocarnosine (EC 3.4.13.18, 3.4.13.20), encoded by CNDP2 or CNDP1. PMID 2334521, 4026801.
- H+ + histidine -> CO2 + histamine in the cytosol. HMR_4428 (EC 4.1.1.22, 4.1.1.28), encoded by DDC or HDC. PMID 11513473, 6778871.
- histamine + SAM -> H+ + N-methylhistamine + SAH in the cytosol. HMR_4429 (EC 2.1.1.8), encoded by HNMT.
- H2O + N-methylhistamine + O2 -> H+ + H2O2 + methylimidazole-acetaldehyde + NH3 in the cytosol. HMR_4430 (EC 1.4.3.4), encoded by AOC1 or AOC2 or LOC108526777 or ENSRBIG00000038848.
- H2O + methylimidazole-acetaldehyde + NAD+ -> 2 H+ + methylimidazoleacetic acid + NADH in the cytosol. HMR_4431 (EC 1.2.1.5), encoded by ALDH1A3 or LOC108518605 or ALDH3B1 or ALDH3A1.
- H2O + histamine + O2 -> H+ + H2O2 + imidazole-4-acetaldehyde + NH3 in the cytosol. HMR_8783 (EC 1.4.3.6, 1.4.3.21, 1.4.3.22), encoded by AOC1 or AOC2 or LOC108526777.
- H2O + imidazole-4-acetaldehyde + NAD+ -> 2 H+ + imidazole-4-acetate + NADH in the cytosol. HMR_8784 (EC 1.2.1.3), encoded by ALDH1B1 or ALDH2 or ALDH3A2 or ALDH9A1 or ALDH7A1 or ENSRBIG00000039590.
- histidine -> H+ + NH3 + urocanate in the cytosol. HMR_4437 (EC 4.3.1.3), encoded by HAL. PMID 9432011.
- H2O + urocanate -> 4-imidazolone-5-propanoate in the cytosol. HMR_4712 (EC 4.2.1.49), encoded by UROC1. PMID 14702039.
- 4-imidazolone-5-propanoate + H2O -> H+ + N-formimino-L-glutamate in the cytosol. HMR_4660 (EC 3.5.2.7), encoded by AMDHD1. PMID 13739526, 13914653.
- GSH + urocanate <-> S-[2-carboxy-1-(1H-imidazol-4-yl)ethyl]glutathione in the cytosol. HMR_5337 (EC 2.5.1.-), encoded by COX10 or DHDDS or ARID4B or UBIAD1. PMID 11669511.
- histidine + SAM <-> H+ + SAH + 3-Methylhistidine in the cytosol. Formation of Methyl-Histidine (EC 2.1.1.-), no gene assigned. PMID 21962087.

Subsystem: Histidine metabolism